Fe-Mo cofactor biosynthesis in Candidatus Marinarcus aquaticus

Class: Cofactor biosynthesis. Proteins placed by automatic annotation (unreviewed entries).

Other members. Genes: CRV04_06090 (A0A4Q0XTF9), nifB (CRV04_06015, A0A4Q0XUF0)
